EMBL GEMs Marinobacter lipolyticus SM19: PHAs Metabolism
Organism: Marinobacter lipolyticus SM19
24 reactions and 2 genes.
The model file names no subsystems; reactions are grouped by the subsystem or pathway that their identifiers have in BiGG, VMH, KEGG or MetaCyc, so a group may be only a fragment of its pathway.

1. 3 Hydroxyacyl ACPCoA Transacylase (3HAACOAT100)
   (R)-3-Hydroxydecanoyl-[acyl-carrier protein] + Coenzyme A <-> Acyl carrier protein + (R)-Hydroxydecanoyl-CoA  (cytosol)

2. 3 Hydroxyacyl ACPCoA Transacylase (3HAACOAT120)
   (R)-3-Hydroxydodecanoyl-[acyl-carrier protein] + Coenzyme A <-> Acyl carrier protein + (R)-3-Hydroxydodecanoyl-CoA  (cytosol)

3. 3 Hydroxyacyl ACPCoA Transacylase (3HAACOAT140)
   (R)-3-Hydroxytetradecanoyl-[acyl-carrier protein] + Coenzyme A <-> Acyl carrier protein + (R)-3-hydroxytetradecanoyl-coa  (cytosol)

4. 3 Hydroxyacyl ACPCoA Transacylase (3HAACOAT60)
   (R)-3-Hydroxyhexanoyl-[acyl-carrier protein] + Coenzyme A <-> Acyl carrier protein + (R)-Hydroxyhexanoyl-CoA  (cytosol)

5. 3 Hydroxyacyl ACPCoA Transacylase (3HAACOAT80)
   (R)-3-Hydroxyoctanoyl-[acyl-carrier protein] + Coenzyme A <-> Acyl carrier protein + (R)-Hydroxyoctanoyl-CoA  (cytosol)

6. PHAPC80
   (R)-Hydroxyoctanoyl-CoA + Medium-chain length Polyhydroxyalkanoate growing. -> Coenzyme A + C8:0-Medium-chain length Polyhydroxyalkanoate.  (cytosol)
   Genes: WP_012137729.1

7. DPHAPC80
   Coenzyme A + C8:0-Medium-chain length Polyhydroxyalkanoate. -> (R)-Hydroxyoctanoyl-CoA + Medium-chain length Polyhydroxyalkanoate growing.  (cytosol)

8. 3R  3 Hydroxyacyl CoANADP oxidoreductase (RHACOAR80), EC 1.1.1.36
   3-Oxooctanoyl-CoA + H+ + Nicotinamide adenine dinucleotide phosphate - reduced <-> Nicotinamide adenine dinucleotide phosphate + (R)-Hydroxyoctanoyl-CoA  (cytosol)
   Genes: WP_012136034.1

9. PHAPC100
   (R)-Hydroxydecanoyl-CoA + Medium-chain length Polyhydroxyalkanoate growing. -> Coenzyme A + C10:0-Medium-chain length Polyhydroxyalkanoate.  (cytosol)
   Genes: WP_012137729.1

10. DPHAPC100
   Coenzyme A + C10:0-Medium-chain length Polyhydroxyalkanoate. -> (R)-Hydroxydecanoyl-CoA + Medium-chain length Polyhydroxyalkanoate growing.  (cytosol)

11. 3R  3 Hydroxyacyl CoANADP oxidoreductase (RHACOAR100), EC 1.1.1.36
   3-Oxodecanoyl-CoA + H+ + Nicotinamide adenine dinucleotide phosphate - reduced <-> Nicotinamide adenine dinucleotide phosphate + (R)-Hydroxydecanoyl-CoA  (cytosol)
   Genes: WP_012136034.1

12. PHAPC120
   (R)-3-Hydroxydodecanoyl-CoA + Medium-chain length Polyhydroxyalkanoate growing. -> Coenzyme A + C12:0-Medium-chain length Polyhydroxyalkanoate.  (cytosol)
   Genes: WP_012137729.1

13. DPHAPC120
   Coenzyme A + C12:0-Medium-chain length Polyhydroxyalkanoate. -> (R)-3-Hydroxydodecanoyl-CoA + Medium-chain length Polyhydroxyalkanoate growing.  (cytosol)

14. R  Hydroxyacyl CoANADP oxidoreductase (RHACOAR120)
   3-Oxododecanoyl-CoA + H+ + Nicotinamide adenine dinucleotide phosphate - reduced <-> Nicotinamide adenine dinucleotide phosphate + (R)-3-Hydroxydodecanoyl-CoA  (cytosol)
   Genes: WP_012136034.1

15. PHAPC121
   (R)-Hydroxydodecanoyl-5-en-CoA + Medium-chain length Polyhydroxyalkanoate growing. -> Coenzyme A + C12:1-Medium-chain length Polyhydroxyalkanoate.  (cytosol)
   Genes: WP_012137729.1

16. DPHAPC121
   Coenzyme A + C12:1-Medium-chain length Polyhydroxyalkanoate. -> (R)-Hydroxydodecanoyl-5-en-CoA + Medium-chain length Polyhydroxyalkanoate growing.  (cytosol)

17. PHAPC140
   (R)-3-hydroxytetradecanoyl-coa + Medium-chain length Polyhydroxyalkanoate growing. -> Coenzyme A + C14:0-Medium-chain length Polyhydroxyalkanoate.  (cytosol)
   Genes: WP_012137729.1

18. DPHAPC140
   Coenzyme A + C14:0-Medium-chain length Polyhydroxyalkanoate. -> (R)-3-hydroxytetradecanoyl-coa + Medium-chain length Polyhydroxyalkanoate growing.  (cytosol)

19. 3R  3 Hydroxyacyl CoANADP oxidoreductase (RHACOAR140), EC 1.1.1.36
   3-Oxotetradecanoyl-CoA + H+ + Nicotinamide adenine dinucleotide phosphate - reduced <-> Nicotinamide adenine dinucleotide phosphate + (R)-3-hydroxytetradecanoyl-coa  (cytosol)
   Genes: WP_012136034.1

20. PHAPC141
   (R)-3-hydroxy-cis-myristol-7-eoyl-CoA + Medium-chain length Polyhydroxyalkanoate growing. -> Coenzyme A + C14:1-Medium-chain length Polyhydroxyalkanoate.  (cytosol)
   Genes: WP_012137729.1

21. DPHAPC141
   Coenzyme A + C14:1-Medium-chain length Polyhydroxyalkanoate. -> (R)-3-hydroxy-cis-myristol-7-eoyl-CoA + Medium-chain length Polyhydroxyalkanoate growing.  (cytosol)

22. PHAPC60
   (R)-Hydroxyhexanoyl-CoA + Medium-chain length Polyhydroxyalkanoate growing. -> Coenzyme A + C6:0-Medium-chain length Polyhydroxyalkanoate  (cytosol)
   Genes: WP_012137729.1

23. DPHAPC60
   Coenzyme A + C6:0-Medium-chain length Polyhydroxyalkanoate -> (R)-Hydroxyhexanoyl-CoA + Medium-chain length Polyhydroxyalkanoate growing.  (cytosol)

24. 3R  3 Hydroxyacyl CoANADP oxidoreductase (RHACOAR60), EC 1.1.1.36
   3-Oxohexanoyl-CoA + H+ + Nicotinamide adenine dinucleotide phosphate - reduced <-> Nicotinamide adenine dinucleotide phosphate + (R)-Hydroxyhexanoyl-CoA  (cytosol)
   Genes: WP_012136034.1

Genes: WP_012137729.1, WP_012136034.1